A KEGG organism pathway
Organism: Turicibacter faecis (Prokaryotes > Bacteria > other Bacillota > Turicibacter)
The steps and any description are KEGG's general ones. This genome's genes are matched to them by orthology.
Only part of this genome's gene assignments is listed here.

Genes
* lacZ (T23_04730): beta-galactosidase [K01190; EC 3.2.1.23]

Name of this pathway: Other glycan degradation - Turicibacter faecis
KEGG pathway tfc00511
Class: Metabolism > Glycan biosynthesis and metabolism
